SRCAP: predicted functional interactions
Reactome functional interaction network. Organism: Homo sapiens.

- SRCAP has a predicted functional interaction (classifier score) with ACTL6A (0.97), ACTR6 (0.95), ACTR8 (0.99), ASF1A (0.95), ASH2L (0.93), BRD8 (0.94), BRPF1 (0.88), CFDP1 (0.92), CFL1 (0.96), CHD1 (0.94), CHD3 (0.92), DMAP1 (0.98), DR1 (0.91), ELL2 (0.98), ELP2 (0.91), ELP3 (0.94), ELP4 (0.92), EP400 (0.90), EPC1 (0.96), EPC2 (0.92), H2AZ1 (0.97), H2AZ2 (0.93), H2BC1 (0.89), H3C1 (0.89), H4C1 (0.89), HLTF (0.89), HMGN5 (0.89), ICE2 (0.90), ING3 (0.92), ING5 (0.92), INO80B (0.90), INO80C (0.95), KAT2A (0.94), KAT5 (0.95), KAT8 (0.92), MEAF6 (0.89), MED13L (0.89), MED20 (0.96), MORF4L1 (0.98), MORF4L2 (0.92), MRGBP (0.99), MSL3 (0.92), NCOR1 (0.93), PBRM1 (0.89), POTEF (0.92), RBBP4 (0.89), RPA1 (0.89), RUVBL1 (0.98), RUVBL2 (0.95), SAFB2 (0.91), SAP30L (0.89), SETD1A (0.89), SETD1B (0.89), SMARCA1 (0.92), SMARCA2 (0.94), SMARCA4 (0.98), SMARCC1 (0.93), SMARCC2 (0.91), SMARCD2 (0.89), SUDS3 (0.92), TADA2A (0.92), TADA2B (0.92), TADA3 (0.92), TAF10 (0.92), TAF1L (0.92), TCEA2 (0.91), TERF2IP (0.89), TRRAP (0.99), USP22 (0.92), WDR5 (0.92), YEATS4 (0.98), ZNF646 (0.89), ZNHIT1 (0.89).